Fluorobenzoate degradation in Centipeda timonae
Subsystem of 2754044.3 (emmamglass/ProbioticsAndWomensHealth), a genome-scale metabolic model of Centipeda timonae. It holds 3 reactions and 3 genes.
The model file names no subsystems; reactions are grouped by the subsystem or pathway that their identifiers have in BiGG, VMH, KEGG or MetaCyc, so a group may be only a fragment of its pathway.
The model names genes by KEGG entries, such as llu:AKJ09_01258. These are probably homologs, not this organism's own genes.

- 5-Fluoromuconolactone + H2O <=> F- + 2 H+ + Maleylacetate in the cytosol. 5-fluoromuconolactone lactonohydrolase (EC 3.1.1.45), encoded by llu:AKJ09_01258 or dpg:DESPIGER_0862.
- 4-Fluoromuconolactone + H2O <=> 2 H+ + F- + Maleylacetate in the cytosol. 4-fluoromuconolactone lactonohydrolase (EC 3.1.1.45), encoded by llu:AKJ09_01258 or dpg:DESPIGER_0862.
- 4-Fluoromuconolactone => 3-Fluoro-cis,cis-muconate + H+ in the cytosol. 4-fluoromuconolactone lyase (decyclizing) (EC 5.5.1.1), encoded by pdx:Psed_6064.